A KEGG organism pathway
Organism: Photobacterium atrarenae (Prokaryotes > Bacteria > other Gammaproteobacteria > Photobacterium)
Derived from the reference map by orthology, which does not show that the pathway is active here.
Only part of this genome's gene assignments is listed here.

Reactions
* Selenate => Adenylyl selenate. ATP + Selenate <=> Diphosphate + Adenylyl selenate (R04929, EC 2.7.7.4). Catalysed by sulfate adenylyltransferase subunit 1: cysN (NNL38_14365); sulfate adenylyltransferase subunit 2: cysD (NNL38_14370).
* Se-Methyl-L-selenocysteine => Methaneselenol. Se-Methyl-L-selenocysteine + H2O <=> Pyruvate + Ammonia + Methaneselenol (R09366, EC 4.4.1.1). Catalysed by cystathionine gamma-lyase: NNL38_08190.
* L-Selenocysteine => L-Selenocystathionine. O-Phosphorylhomoserine + L-Selenocysteine <=> L-Selenocystathionine + Orthophosphate (R04944, EC 2.5.1.48). Catalysed by cystathionine gamma-synthase: NNL38_01015.
* L-Selenocystathionine => Selenohomocysteine. L-Selenocystathionine + H2O <=> Selenohomocysteine + Ammonia + Pyruvate (R04941, EC 4.4.1.13). Catalysed by cysteine-S-conjugate beta-lyase: NNL38_22260; cysteine-S-conjugate beta-lyase: NNL38_04760.
* Selenohomocysteine => L-Selenomethionine. Selenohomocysteine + 5-Methyltetrahydropteroyltri-L-glutamate <=> L-Selenomethionine + Tetrahydropteroyltri-L-glutamate (R09365, EC 2.1.1.13, 2.1.1.14). Catalysed by 5-methyltetrahydrofolate--homocysteine methyltransferase: metH (NNL38_01485); 5-methyltetrahydropteroyltriglutamate--homocysteine methyltransferase: metE (NNL38_09810), NNL38_19900.
* L-Selenomethionine => Methaneselenol. L-Selenomethionine + H2O <=> Methaneselenol + Ammonia + 2-Oxobutanoate (R04770, EC 4.4.1.1). Catalysed by cystathionine gamma-lyase: NNL38_08190.
* L-Selenomethionine => Selenomethionyl-tRNA(Met). ATP + L-Selenomethionine + tRNA(Met) <=> AMP + Diphosphate + Selenomethionyl-tRNA(Met) (R04773, EC 6.1.1.10). Catalysed by methionyl-tRNA synthetase: metG (NNL38_10655), NNL38_16975.
* L-Selenocysteine => L-Selenocystathionine. O-Succinyl-L-homoserine + L-Selenocysteine <=> L-Selenocystathionine + Succinate (R04946, EC 2.5.1.48). Catalysed by cystathionine gamma-synthase: NNL38_01015.
* Selenite => Hydrogen selenide. Hydrogen selenide + 3 NADP+ + 3 H2O <=> Selenite + 3 NADPH + 5 H+ (R03596, EC 1.8.1.9). Catalysed by thioredoxin reductase (NADPH): trxB (NNL38_10700).
* Methylselenic acid => Methaneselenol. 2 NADPH + 2 H+ + Methylselenic acid <=> 2 NADP+ + 2 H2O + Methaneselenol (R09372, EC 1.8.1.9). Catalysed by thioredoxin reductase (NADPH): trxB.

This pathway is Selenocompound metabolism - Photobacterium atrarenae.
KEGG pathway pate00450
Class: Metabolism > Metabolism of other amino acids
